# Sulfur relay system - Actinomyces massiliensis
KEGG pathway amas04122
Organism: Actinomyces massiliensis (Prokaryotes > Bacteria > Actinomycetota > Actinomyces)
The steps and any description are KEGG's general ones. This genome's genes are matched to them by orthology.
Class: Genetic Information Processing > Folding, sorting and degradation

Ubiquitin and ubiquitin-like proteins (Ubls) are signalling messengers that control many cellular functions, such as cell proliferation, apoptosis, and DNA repair. It is suggested that Ub-protein modification evolved from prokaryotic sulfurtransfer systems. Molybdenum cofactor (Moco) and thiamin are sulfur-containing cofactors whose biosynthesis includes a key sulfur transfer step that uses unique sulfur carrier proteins, MoaD and ThiS. Ubiquitin, MoaD, and ThiS are all structurally related proteins whose C-termini are activated through adenylation by homologous E1-like enzymes. s2T biosynthesis may share similar chemistry with Moco and thiamin synthesis. In Saccharomyces cerevisiae, Urm1 and Uba4 function as part of a ubl protein conjugation system, though they have sequence homology to bacterial sulfur-transfer enzymes and the ability to function in sulfur transfer.

Interactions and regulation (reference wiring, genes placed by orthology):
* Key: -> activation, -| inhibition, => induced expression, =| repressed expression, --- binding, -+- dissociation, ..> indirect effect, -/- lost interaction, ... state change.
* QU670_10705 [moaD] --- moeB
* QU670_10705 [moaD] -> QU670_10710 [MOCS2B]
* QU670_10015 [iscS] -> moeB

Genes:
* QU670_10015: cysteine desulfurase family protein [K04487; EC 2.8.1.7]
* mnmA (QU670_10030): tRNA 2-thiouridine(34) synthase MnmA [K00566; EC 2.8.1.13]
* QU670_10710: molybdenum cofactor biosynthesis protein MoaE [K03635; EC 2.8.1.12]
* moaA (QU670_10695): GTP 3',8-cyclase MoaA [K03639; EC 4.1.99.22]
* QU670_10705: MoaD/ThiS family protein [K03636]
* moeB (QU670_08380): molybdopterin-synthase adenylyltransferase MoeB [K21147; EC 2.7.7.80, 2.7.7.-, 2.8.1.11, 2.8.1.-]
* moaC (QU670_10720): cyclic pyranopterin monophosphate synthase MoaC [K03637; EC 4.6.1.17]
